# Glycine, serine and threonine metabolism - Hymenobacter sp. PAMC 26628
KEGG pathway hyz00260
Organism: Hymenobacter sp. PAMC 26628 (Prokaryotes > Bacteria > Bacteroidota > Hymenobacter)
The steps and any description are KEGG's general ones. This genome's genes are matched to them by orthology.
Class: Metabolism > Amino acid metabolism

[Threonine biosynthesis, aspartate => homoserine => threonine (module M00018, complete in this genome)]
1. L-Aspartate => 4-Phospho-L-aspartate. ATP + L-Aspartate <=> ADP + 4-Phospho-L-aspartate (R00480, EC 2.7.2.4). Catalysed by aspartate kinase: AXW84_05390, AXW84_08565; bifunctional aspartokinase / homoserine dehydrogenase 1: AXW84_21525.
2. 4-Phospho-L-aspartate => L-Aspartate 4-semialdehyde. L-Aspartate 4-semialdehyde + Orthophosphate + NADP+ <=> 4-Phospho-L-aspartate + NADPH + H+ (R02291, EC 1.2.1.11). Catalysed by aspartate-semialdehyde dehydrogenase: AXW84_18615.
3. L-Aspartate 4-semialdehyde <=> L-Homoserine. L-Homoserine + NAD+ <=> L-Aspartate 4-semialdehyde + NADH + H+ (R01773, EC 1.1.1.3). Catalysed by bifunctional aspartokinase / homoserine dehydrogenase 1: AXW84_21525. Alternatively: L-Homoserine + NADP+ <=> L-Aspartate 4-semialdehyde + NADPH + H+ (R01775, EC 1.1.1.3). Catalysed by bifunctional aspartokinase / homoserine dehydrogenase 1: AXW84_21525.
4. L-Homoserine => O-Phospho-L-homoserine. ATP + L-Homoserine <=> ADP + O-Phospho-L-homoserine (R01771, EC 2.7.1.39). Catalysed by homoserine kinase: AXW84_21520.
5. O-Phospho-L-homoserine => L-Threonine. O-Phospho-L-homoserine + H2O <=> L-Threonine + Orthophosphate (R01466, EC 4.2.3.1). Catalysed by threonine synthase: AXW84_03825, AXW84_21515.

[Glycine cleavage system (module M00621, complete in this genome)]
1. Glycine + Lipoylprotein <=> [Protein]-S8-aminomethyldihydrolipoyllysine + CO2 (R03425, EC 1.4.4.2). Catalysed by glycine cleavage system P protein (glycine dehydrogenase): AXW84_01485.
2. [Protein]-S8-aminomethyldihydrolipoyllysine + Tetrahydrofolate <=> Dihydrolipoylprotein + 5,10-Methylenetetrahydrofolate + Ammonia (R04125, EC 2.1.2.10). Catalysed by glycine cleavage system T protein (aminomethyltransferase): AXW84_16040.
3. Dihydrolipoylprotein => Lipoylprotein. Dihydrolipoylprotein + NAD+ <=> Lipoylprotein + NADH + H+ (R03815, EC 1.8.1.4). Catalysed by dihydrolipoyl dehydrogenase: AXW84_01595, AXW84_05650.
4. From the substrate of step 2: Glycine + Tetrahydrofolate => Ammonia + 5,10-Methylenetetrahydrofolate. Glycine + Tetrahydrofolate + NAD+ <=> 5,10-Methylenetetrahydrofolate + Ammonia + CO2 + NADH + H+ (R01221, EC 1.4.1.27). Catalysed by glycine cleavage system P protein (glycine dehydrogenase): AXW84_01485; dihydrolipoyl dehydrogenase: AXW84_01595, AXW84_05650; glycine cleavage system T protein (aminomethyltransferase): AXW84_16040; glycine cleavage system H protein: AXW84_18840.

[Cysteine biosynthesis, homocysteine + serine => cysteine (module M00338, complete in this genome)]
1. L-Serine + L-Homocysteine => L-Cystathionine. L-Serine + L-Homocysteine <=> L-Cystathionine + H2O (R01290, EC 4.2.1.22). Catalysed by cystathionine beta-synthase: AXW84_03630.
2. L-Cystathionine <=> L-Cysteine. L-Cystathionine + H2O <=> L-Cysteine + Ammonia + 2-Oxobutanoate (R01001, EC 4.4.1.1). Catalysed by cystathionine gamma-lyase: AXW84_16845.

[Serine biosynthesis, glycerate-3P => serine (module M00020, partly present)]
1. 3-Phospho-D-glycerate <=> 3-Phosphonooxypyruvate. 3-Phospho-D-glycerate + NAD+ <=> 3-Phosphonooxypyruvate + NADH + H+ (R01513, EC 1.1.1.95). Catalysed by D-3-phosphoglycerate dehydrogenase / 2-oxoglutarate reductase: AXW84_10110, AXW84_15465.
2. 3-Phosphonooxypyruvate <=> O-Phospho-L-serine. O-Phospho-L-serine + 2-Oxoglutarate <=> 3-Phosphonooxypyruvate + L-Glutamate (R04173, EC 2.6.1.52). Catalysed by phosphoserine aminotransferase: AXW84_08640.
3. O-Phospho-L-serine => L-Serine. Reaction R00582. No gene is listed for this step.

[Further reactions]
* Glycine <=> L-Serine. 5,10-Methylenetetrahydrofolate + Glycine + H2O <=> Tetrahydrofolate + L-Serine (R00945, EC 2.1.2.1). Catalysed by glycine hydroxymethyltransferase: glyA (AXW84_20380).
* L-Serine => Pyruvate. L-Serine <=> Pyruvate + Ammonia (R00220, EC 4.3.1.17, 4.3.1.19). Catalysed by L-serine dehydratase: AXW84_09210, AXW84_19320; threonine dehydratase: AXW84_05010, AXW84_18925.
* L-Threonine <=> Glycine. L-Threonine <=> Glycine + Acetaldehyde (R00751, EC 4.1.2.48). Catalysed by threonine aldolase: AXW84_14165.
* Glycine <=> L-2-Amino-3-oxobutanoic acid. Acetyl-CoA + Glycine <=> CoA + L-2-Amino-3-oxobutanoic acid (R00371, EC 2.3.1.29). Catalysed by glycine C-acetyltransferase: AXW84_01095, AXW84_09435.
* Aminoacetone => Methylglyoxal. Aminoacetone + H2O + Oxygen <=> Methylglyoxal + Ammonia + Hydrogen peroxide (R02529, EC 1.4.3.4). Catalysed by monoamine oxidase: AXW84_08415.
* Glycine <=> L-Allothreonine. L-Allothreonine <=> Glycine + Acetaldehyde (R06171, EC 4.1.2.48). Catalysed by threonine aldolase: AXW84_14165.
* L-Allothreonine => L-2-Amino-3-oxobutanoic acid. L-Allothreonine + NADP+ <=> L-2-Amino-3-oxobutanoic acid + NADPH + H+ (R10851, EC 1.1.1.381). Catalysed by 3-hydroxy acid dehydrogenase / malonic semialdehyde reductase: AXW84_08605.
* L-Threonine => 2-Oxobutanoate. L-Threonine <=> 2-Oxobutanoate + Ammonia (R00996, EC 4.3.1.19). Catalysed by threonine dehydratase: AXW84_05010, AXW84_18925.
* L-Serine => L-Cysteine. L-Serine + Hydrogen sulfide <=> L-Cysteine + H2O (R00891, EC 4.2.1.22). Catalysed by cystathionine beta-synthase: AXW84_03630.
* L-Serine => Phosphatidylserine. CDP-diacylglycerol + L-Serine <=> CMP + Phosphatidylserine (R01800, EC 2.7.8.8). Catalysed by CDP-diacylglycerol---serine O-phosphatidyltransferase: AXW84_03095.
* L-Serine => L-Tryptophan. L-Serine + Indoleglycerol phosphate <=> L-Tryptophan + D-Glyceraldehyde 3-phosphate + H2O (R02722, EC 4.2.1.20). Catalysed by tryptophan synthase alpha chain: AXW84_12300; tryptophan synthase beta chain: AXW84_12305.
* 2-Phospho-D-glycerate <=> 3-Phospho-D-glycerate (R01518, EC 5.4.2.11, 5.4.2.12). Catalysed by 2,3-bisphosphoglycerate-dependent phosphoglycerate mutase: gpmA (AXW84_09445); 2,3-bisphosphoglycerate-independent phosphoglycerate mutase: AXW84_21545.

[Modules complete in this genome]
* Cysteine biosynthesis, homocysteine + serine => cysteine (M00338)
* Threonine biosynthesis, aspartate => homoserine => threonine (M00018)
* Glycine cleavage system (M00621)
